Pathway: Pyrimidine metabolism - Raineyella fluvialis
KEGG pathway rain00240
Organism: Raineyella fluvialis (Prokaryotes > Bacteria > Actinomycetota > Raineyella)
Derived from the reference map by orthology, which does not show that the pathway is active here.
Class: Metabolism > Nucleotide metabolism

De novo pyrimidine biosynthesis, glutamine (+ PRPP) => UMP (module M00051, partly present):
(1) L-Glutamine => Carbamoyl phosphate. 2 ATP + L-Glutamine + HCO3- + H2O <=> 2 ADP + Orthophosphate + L-Glutamate + Carbamoyl phosphate (R00575, EC 6.3.5.5). Catalysed by carbamoyl-phosphate synthase small subunit: carA (Rai3103_13705).
(2) Carbamoyl phosphate => N-Carbamoyl-L-aspartate. Carbamoyl phosphate + L-Aspartate <=> Orthophosphate + N-Carbamoyl-L-aspartate (R01397, EC 2.1.3.2). Catalysed by aspartate carbamoyltransferase catalytic subunit: pyrB (Rai3103_06460).
(3) N-Carbamoyl-L-aspartate <=> (S)-Dihydroorotate. (S)-Dihydroorotate + H2O <=> N-Carbamoyl-L-aspartate (R01993, EC 3.5.2.3). Catalysed by dihydroorotase: Rai3103_00240.
(4) (S)-Dihydroorotate <=> Orotate. (S)-Dihydroorotate + Fumarate <=> Orotate + Succinate (R01867, EC 1.3.98.1). Catalysed by dihydroorotate dehydrogenase (fumarate): Rai3103_06870.
(5) Orotate + 5-Phospho-alpha-D-ribose 1-diphosphate <=> Orotidine 5'-phosphate. Orotidine 5'-phosphate + Diphosphate <=> Orotate + 5-Phospho-alpha-D-ribose 1-diphosphate (R01870, EC 2.4.2.10). Catalysed by orotate phosphoribosyltransferase: Rai3103_09155.
(6) Orotidine 5'-phosphate => UMP. Orotidine 5'-phosphate <=> UMP + CO2 (R00965, EC 4.1.1.23). Catalysed by orotidine-5'-phosphate decarboxylase: pyrF (Rai3103_13720).

Pyrimidine deoxyribonucleotide biosynthesis, UDP => dTTP (module M00938, partly present):
(1) UDP => dUDP. Reaction R02018. No gene is listed for this step.
(2) dUDP <=> dUTP. ATP + dUDP <=> ADP + dUTP (R02331, EC 2.7.4.6). Catalysed by nucleoside-diphosphate kinase: Rai3103_16715.
(3) dUTP => dUMP. dUTP + H2O <=> dUMP + Diphosphate (R02100, EC 3.6.1.23). Catalysed by dUTP diphosphatase: Rai3103_15310.
(4) dUMP => dTMP. dUMP + 5,10-Methylenetetrahydrofolate <=> Dihydrofolate + dTMP (R02101, EC 2.1.1.45). Catalysed by thymidylate synthase: Rai3103_00820.
(5) dTMP => dTDP. ATP + dTMP <=> ADP + dTDP (R02094, EC 2.7.4.9). Catalysed by dTMP kinase: tmk (Rai3103_09700).
(6) dTDP <=> dTTP. ATP + dTDP <=> ADP + dTTP (R02093, EC 2.7.4.6). Catalysed by nucleoside-diphosphate kinase: Rai3103_16715.

Pyrimidine ribonucleotide biosynthesis, UMP => UDP/UTP,CDP/CTP (module M00052, partly present):
(1) UMP <=> UDP. ATP + UMP <=> ADP + UDP (R00158, EC 2.7.4.22). Catalysed by uridylate kinase: Rai3103_16470.
(2) UDP <=> UTP. ATP + UDP <=> ADP + UTP (R00156, EC 2.7.4.6). Catalysed by nucleoside-diphosphate kinase: Rai3103_16715.
(3) UTP => CTP. Reaction R00571 or R00573. No gene is listed for this step.
(4) CTP <=> CDP. ATP + CDP <=> ADP + CTP (R00570, EC 2.7.4.6). Catalysed by nucleoside-diphosphate kinase: Rai3103_16715.

Further reactions:
- 3-Ureidopropionate => beta-Alanine. 3-Ureidopropionate + H2O <=> beta-Alanine + CO2 + Ammonia (R00905, EC 3.5.1.6). Catalysed by beta-ureidopropionase / N-carbamoyl-L-amino-acid hydrolase: Rai3103_10615.
- (R)-3-Ureidoisobutyrate => (R)-3-Amino-2-methylpropanoate. (R)-3-Ureidoisobutyrate + H2O <=> (R)-3-Amino-2-methylpropanoate + CO2 + Ammonia (R04666, EC 3.5.1.6). Catalysed by beta-ureidopropionase / N-carbamoyl-L-amino-acid hydrolase: Rai3103_10615.
- Uracil => UMP. UMP + Diphosphate <=> Uracil + 5-Phospho-alpha-D-ribose 1-diphosphate (R00966, EC 2.4.2.9). Catalysed by pyrimidine operon attenuation protein / uracil phosphoribosyltransferase: pyrR (Rai3103_00235).
- UMP => Uridine. UMP + H2O <=> Uridine + Orthophosphate (R00963, EC 3.1.3.5). Catalysed by 5'/3'-nucleotidase: Rai3103_08115, Rai3103_16280.
- dUMP => dUDP. ATP + dUMP <=> ADP + dUDP (R02098, EC 2.7.4.9). Catalysed by dTMP kinase: tmk.
- dUMP => Deoxyuridine. dUMP + H2O <=> Deoxyuridine + Orthophosphate (R02102, EC 3.1.3.5). Catalysed by 5'/3'-nucleotidase: Rai3103_08115, Rai3103_16280.
- Deoxyuridine => dUMP. ATP + Deoxyuridine <=> ADP + dUMP (R02099, EC 2.7.1.21). Catalysed by thymidine kinase: Rai3103_15345.
- Deoxyuridine <=> Uracil. Deoxyuridine + Orthophosphate <=> Uracil + 2-Deoxy-D-ribose 1-phosphate (R02484, EC 2.4.2.4). Catalysed by thymidine phosphorylase: Rai3103_15730.
- dTMP => Thymidine. dTMP + H2O <=> Thymidine + Orthophosphate (R01569, EC 3.1.3.5). Catalysed by 5'/3'-nucleotidase: Rai3103_08115, Rai3103_16280.
- Thymidine => dTMP. ATP + Thymidine <=> ADP + dTMP (R01567, EC 2.7.1.21). Catalysed by thymidine kinase: Rai3103_15345.
- Thymidine <=> Thymine + 2-Deoxy-D-ribose 1-phosphate. Thymidine + Orthophosphate <=> Thymine + 2-Deoxy-D-ribose 1-phosphate (R01570, EC 2.4.2.4). Catalysed by thymidine phosphorylase: Rai3103_15730.
- dTTP => dTMP. dTTP + H2O <=> dTMP + Diphosphate (R11323, EC 3.6.1.-). Catalysed by nucleoside triphosphate pyrophosphatase: Rai3103_01055.
- UTP => UMP. UTP + H2O <=> UMP + Diphosphate (R00662, EC 3.6.1.-). Catalysed by nucleoside triphosphate pyrophosphatase: Rai3103_01055.
- CTP => CMP. CTP + H2O <=> CMP + Diphosphate (R00515, EC 3.6.1.-). Catalysed by nucleoside triphosphate pyrophosphatase: Rai3103_01055.
- CMP => Cytidine. CMP + H2O <=> Cytidine + Orthophosphate (R00511, EC 3.1.3.5). Catalysed by 5'/3'-nucleotidase: Rai3103_08115, Rai3103_16280.
- CMP <=> CDP. ATP + CMP <=> ADP + CDP (R00512, EC 2.7.4.25). Catalysed by CMP/dCMP kinase: cmk (Rai3103_13835).
- dCDP <=> dCTP. ATP + dCDP <=> ADP + dCTP (R02326, EC 2.7.4.6). Catalysed by nucleoside-diphosphate kinase: Rai3103_16715.
- dCMP => Deoxycytidine. dCMP + H2O <=> Deoxycytidine + Orthophosphate (R01664, EC 3.1.3.5). Catalysed by 5'/3'-nucleotidase: Rai3103_08115, Rai3103_16280.
- dCMP <=> dCDP. ATP + dCMP <=> ADP + dCDP (R01665, EC 2.7.4.25). Catalysed by CMP/dCMP kinase: cmk.
- 2'-Deoxy-5-hydroxymethylcytidine-5'-diphosphate => 2'-Deoxy-5-hydroxymethylcytidine-5'-triphosphate. 2'-Deoxy-5-hydroxymethylcytidine-5'-diphosphate + ATP <=> 2'-Deoxy-5-hydroxymethylcytidine-5'-triphosphate + ADP (R00139, EC 2.7.4.6). Catalysed by nucleoside-diphosphate kinase: Rai3103_16715.
- Deoxycytidine => Deoxyuridine. Deoxycytidine + H2O <=> Deoxyuridine + Ammonia (R02485, EC 3.5.4.5). Catalysed by cytidine deaminase: Rai3103_01135.
- dCTP => dUTP. dCTP + H2O <=> dUTP + Ammonia (R02325, EC 3.5.4.13). Catalysed by dCTP deaminase: Rai3103_08350.
- Cytidine => Uridine. Cytidine + H2O <=> Uridine + Ammonia (R01878, EC 3.5.4.5). Catalysed by cytidine deaminase: Rai3103_01135.
- 3'-UMP => Uridine. 3'-UMP + H2O <=> Uridine + Orthophosphate (R01877, EC 3.1.3.6). Catalysed by 5'/3'-nucleotidase: Rai3103_08115, Rai3103_16280.
- 3'-CMP => Cytidine. 3'-CMP + H2O <=> Cytidine + Orthophosphate (R02370, EC 3.1.3.6). Catalysed by 5'/3'-nucleotidase: Rai3103_08115, Rai3103_16280.
